MapMan bin: Protein biosynthesis > organelle machinery > mitochondrial ribosome biogenesis > small ribosomal subunit proteome > component mS86
Species: Solanum lycopersicum
Database: MapMan bin assignment (MapMan store resource 539)
Identifier: 17.6.1.3.35
Parent bin: Protein biosynthesis > organelle machinery > mitochondrial ribosome biogenesis > small ribosomal subunit proteome

Genes assigned to this bin (2):
- LOC101250896 (uncharacterized LOC101250896)
- LOC101256839 (uncharacterized LOC101256839)
